# External stimuli response > pathogen > pattern-triggered immunity (PTI) network > bacterial elicitor response > FLS2-BAK1 flagellin receptor complex

Organism: Eragrostis curvula
Source: MapMan bin assignment (PLAZA 5.0)

External stimuli response > pathogen > pattern-triggered immunity (PTI) network > bacterial elicitor response > FLS2-BAK1 flagellin receptor complex > flagellin receptor protein kinase component (FLS2) (2):
EJB05_38319, EJB05_55128

External stimuli response > pathogen > pattern-triggered immunity (PTI) network > bacterial elicitor response > FLS2-BAK1 flagellin receptor complex > co-receptor kinase component (BAK1) (5):
EJB05_09437 EJB05_09444 EJB05_21130 EJB05_37653 EJB05_56479

External stimuli response > pathogen > pattern-triggered immunity (PTI) network > bacterial elicitor response > FLS2-BAK1 flagellin receptor complex > dynamically associated protein kinase (BIK1) (4):
EJB05_51497 EJB05_07180 EJB05_03814 EJB05_19015

Identifier: 26.9.1.1.1
Parent bin: External stimuli response > pathogen > pattern-triggered immunity (PTI) network > bacterial elicitor response
Child terms with annotated genes: External stimuli response > pathogen > pattern-triggered immunity (PTI) network > bacterial elicitor response > FLS2-BAK1 flagellin receptor complex > flagellin receptor protein kinase component (FLS2) (2); External stimuli response > pathogen > pattern-triggered immunity (PTI) network > bacterial elicitor response > FLS2-BAK1 flagellin receptor complex > co-receptor kinase component (BAK1) (5); External stimuli response > pathogen > pattern-triggered immunity (PTI) network > bacterial elicitor response > FLS2-BAK1 flagellin receptor complex > dynamically associated protein kinase (BIK1) (4)
